Purine nucleoside salvage in Silvanigrella paludirubra

Class: Purine metabolism. Proteins placed by automatic annotation (unreviewed entries).

Other members. Genes: GCL60_00115 (A0A6N6VWA5)
